GABA synthesis

Organism: Caenorhabditis elegans
Source: Reactome R-CEL-888568; GO: GABA biosynthetic process (GO:0009449)

Inferred computationally, by protein orthology, from the curated human pathway; names of forms and residue numbers follow that pathway's proteins.

Part of: GABA synthesis, release, reuptake and degradation

PMID: 9871412, 12467378, 9777630

Steps (the source gives no order):

Step 1. Synthesis of GABA by GAD2
H+ + L-Glu => CO2 + GABA
Takes place in: cytosol
Enzyme or catalyst: PXLP-GAD dimers [clathrin-sculpted gamma-aminobutyric acid transport vesicle membrane], glutamate decarboxylase activity (EC 4.1.1.15)
Where:
  L-Glu = L-glutamate(1-)
  GABA = gamma-aminobutyric acid zwitterion
  PXLP-GAD dimers = any of PXLP-K396-GAD2 dimer, PXLP-GAD1:PXLP-GAD2
  PXLP-K396-GAD2 dimer = complex of 2 unc-25(1-585) {N6-pyridoxal phosphate-L-lysine at 396}
  PXLP-GAD1:PXLP-GAD2 = complex of unc-25(1-585) {N6-pyridoxal phosphate-L-lysine at 396}, unc-25(1-594) {N6-pyridoxal phosphate-L-lysine at 405}
PMID: 14691540
Leads on, in another pathway, to: Loading of GABA into clathrin sculpted GABA transport vesicle lumen (in GABA synthesis, release, reuptake and degradation)

Step 2. Synthesis of GABA by GAD1
H+ + L-Glu => CO2 + GABA
Takes place in: cytosol
Enzyme or catalyst: PXLP-K405-GAD1 dimer [clathrin-sculpted gamma-aminobutyric acid transport vesicle membrane], glutamate decarboxylase activity (EC 4.1.1.15)
Where:
  PXLP-K405-GAD1 dimer = complex of 2 unc-25(1-594) {N6-pyridoxal phosphate-L-lysine at 405}
PMID: 17767149, 16759710

Participating genes (1): unc-25